L-tryptophan biosynthesis in Mycobacterium triviale

Class: Amino-acid biosynthesis. Proteins placed by automatic annotation (unreviewed entries).

Sub-pathway: L-tryptophan from chorismate
Step 1 of 5: anthranilate synthase (EC 4.1.3.27). Genes: trpE (AWC30_04030, A0A1X2EPS6)
  chorismate + L-glutamine = anthranilate + pyruvate + L-glutamate + H(+) [RHEA:21732]
Step 3 of 5: phosphoribosylanthranilate isomerase (EC 5.3.1.24); 1-(5-phosphoribosyl)-5-[(5-phosphoribosylamino)methylideneamino]imidazole-4-carboxamide isomerase (EC 5.3.1.16). Genes: priA (AWC30_03925, A0A1X2EPR1)
  N-(5-phospho-beta-D-ribosyl)anthranilate = 1-(2-carboxyphenylamino)-1-deoxy-D-ribulose 5-phosphate [RHEA:21540]
  1-(5-phospho-beta-D-ribosyl)-5-[(5-phospho-beta-D-ribosylamino)methylideneamino]imidazole-4-carboxamide = 5-[(5-phospho-1-deoxy-D-ribulos-1-ylimino)methylamino]-1-(5-phospho-beta-D-ribosyl)imidazole-4-carboxamide [RHEA:15469]
Step 4 of 5: indole-3-glycerol-phosphate synthase (EC 4.1.1.48). Genes: trpC (AWC30_04040, A0A1X2EQ05)
  1-(2-carboxyphenylamino)-1-deoxy-D-ribulose 5-phosphate + H(+) = (1S,2R)-1-C-(indol-3-yl)glycerol 3-phosphate + CO2 + H2O [RHEA:23476]
Step 5 of 5: tryptophan synthase (EC 4.2.1.20). Genes: trpB (AWC30_04045, A0A1X2EPT7), trpA (AWC30_04050, A0A1X2EQ54)
  (1S,2R)-1-C-(indol-3-yl)glycerol 3-phosphate + L-serine = D-glyceraldehyde 3-phosphate + L-tryptophan + H2O [RHEA:10532]
